# ATG3
Organism: Homo sapiens
Evidence: text mining, prediction, high-throughput screens or automatic expansion of pathway diagrams; not curated as such by hand
Identifier: Q9NT62
Protein name: Ubiquitin-like-conjugating enzyme ATG3

Text-mined or predicted regulation:
- PTK2 (Focal adhesion kinase 1) acts on ATG3 [REACH; PMID 28103122]
- Transcription factors without a cited paper, each regulates transcription of ATG3: ATF3, NFE2, USF1, USF2 [ENCODE-proximal]; CTCF, GATA2 [PAZAR, DoRothEA confidence D]; SPI1 [ARACNe-GTEx, PAZAR, DoRothEA confidence D]
- Phosphorylation at Tyr203 by PTK2 [REACH; PMID 28103122]